Glycolysis/gluconeogenesis in Helicobacter pullorum MIT 98 5489
Subsystem of AGORA2 Helicobacter pullorum MIT 98 5489, a genome-scale metabolic model of Helicobacter pullorum MIT 98 5489, version 2.01. It holds 16 reactions and 15 genes.
Reactions are grouped by the subsystem they have in other AGORA2 strains.

1. Acetyl Coenzyme A Synthetase, EC 6.2.1.1
   Acetate + ATP + CoA → Acetyl-CoA + AMP + Diphosphate  (cytoplasm)
   Genes: 537972.5.peg.723
   Rhea 23179; KEGG R00235; MetaNetX MNXR95413

2. pyruvate dehydrogenase (dihydrolipoamide) reversible, EC 2.3.1.12
   S-Acetyldihydrolipoamide + CoA ⇌ Acetyl-CoA + dihydrolipoamide  (cytoplasm)
   MetaNetX MNXR55828

3. pyruvate dehydrogenase (dihydrolipoamide dehydrogenase), EC 1.8.1.4
   dihydrolipoamide + NAD+ → H+ + lipoamide + NADH  (cytoplasm)
   MetaNetX MNXR55548

4. alcohol dehydrogenase (ethanol), EC 1.1.1.1, 1.1.1.71
   Ethanol + NAD+ ⇌ Acetaldehyde + H+ + NADH  (cytoplasm)
   Genes: 537972.5.peg.1484 or 537972.5.peg.659
   Rhea 25293; KEGG R00754; MetaNetX MNXR95725

5. Enolase, EC 4.2.1.11
   D-Glycerate 2-phosphate ⇌ H2O + Phosphoenolpyruvate  (cytoplasm)
   Genes: 537972.5.1324_3.peg
   Rhea 10167; KEGG R00658; MetaNetX MNXR97932

6. Fructose-Bisphosphate Aldolase, EC 4.1.2.13
   D-Fructose 1,6-bisphosphate ⇌ Dihydroxyacetone phosphate + Glyceraldehyde 3-phosphate  (cytoplasm)
   Genes: 537972.5.1374_5.peg
   Rhea 14732; KEGG R01068; MetaNetX MNXR99459

7. Triose-Phosphate Isomerase, EC 5.3.1.1
   Dihydroxyacetone phosphate ⇌ Glyceraldehyde 3-phosphate  (cytoplasm)
   Genes: 537972.5.866_45.peg
   KEGG R01015; MetaNetX MNXR104918

8. Glyceraldehyde-3-Phosphate Dehydrogenase, EC 1.2.1.12, 1.2.1.59
   Glyceraldehyde 3-phosphate + NAD+ + phosphate ⇌ 3-Phospho-D-glyceroyl phosphate + H+ + NADH  (cytoplasm)
   Genes: 537972.5.1506_11.peg or 537972.5.1833_11.peg
   Rhea 10303; KEGG R01061; MetaNetX MNXR100040

9. Phosphoglycerate Kinase, EC 2.7.2.3
   3-Phospho-D-glycerate + ATP ⇌ 3-Phospho-D-glyceroyl phosphate + ADP  (cytoplasm)
   Genes: 537972.5.1064_30.peg
   Rhea 14804; KEGG R01512; MetaNetX MNXR102538

10. Fructose-Bisphosphatase, EC 3.1.3.11
   D-Fructose 1,6-bisphosphate + H2O → D-Fructose 6-phosphate + phosphate  (cytoplasm)
   Genes: 537972.5.1228_8.peg
   MetaNetX MNXR99465

11. beta-D-Glucose 6-phosphate ketol-isomerase, EC 5.3.1.9
   beta-D-glucose 6-phosphate ⇌ D-Fructose 6-phosphate  (cytoplasm)
   Genes: 537972.5.peg.1834
   MetaNetX MNXR82946

12. Glucose-6-Phosphate Isomerase, EC 5.3.1.9
   D-Glucose 6-phosphate ⇌ D-Fructose 6-phosphate  (cytoplasm)
   Genes: 537972.5.1834_27.peg
   MetaNetX MNXR102535

13. Phosphoglycerate Mutase, EC 5.4.2.1, 5.4.2.11, 5.4.2.12
   D-Glycerate 2-phosphate ⇌ 3-Phospho-D-glycerate  (cytoplasm)
   Genes: 537972.5.1297_34.peg
   Rhea 15904; KEGG R01518; MetaNetX MNXR102547

14. Phosphoglucomutase, EC 5.4.2.2, 5.4.2.5, 5.4.2.8
   D-Glucose 1-phosphate ⇌ D-Glucose 6-phosphate  (cytoplasm)
   Genes: 537972.5.peg.1826
   KEGG R08639; MetaNetX MNXR102548

15. alpha-D-Glucose 6-phosphate ketol-isomerase, EC 5.3.1.9
   D-Glucose 6-phosphate ⇌ beta-D-glucose 6-phosphate  (cytoplasm)
   Genes: 537972.5.peg.1834
   MetaNetX MNXR69084

16. phosphoenolpyruvate synthase, EC 2.7.9.2
   ATP + H2O + Pyruvate → AMP + 2 H+ + Phosphoenolpyruvate + phosphate  (cytoplasm)
   Genes: 537972.5.peg.1657
   MetaNetX MNXR4414